Pyridoxal 5'-phosphate salvage in Adhaeribacter aerolatus

Class: Cofactor metabolism. Proteins placed by automatic annotation (unreviewed entries).

Sub-pathway: pyridoxal 5'-phosphate from pyridoxine 5'-phosphate
Step 1 of 1: pyridoxal 5'-phosphate synthase (EC 1.4.3.5). Genes: pdxH (AAE02nite_22670, A0A512AY26)
  pyridoxine 5'-phosphate + O2 = pyridoxal 5'-phosphate + H2O2 [RHEA:15149]
  pyridoxamine 5'-phosphate + O2 + H2O = pyridoxal 5'-phosphate + H2O2 + NH4(+) [RHEA:15817]
